Siroheme biosynthesis in Clostridium thermobutyricum

Class: Porphyrin-containing compound metabolism. Proteins placed by automatic annotation (unreviewed entries).

Other members. Genes: HMPREF1092_01579 (N9Y2F3)
